# Purine metabolism - Podospora pseudopauciseta
KEGG pathway ppsp00230
Organism: Podospora pseudopauciseta (Eukaryotes > Fungi > Ascomycetes > Sordariomycetes)
Genes are placed on KEGG's reference pathway by orthology. The organism may not use every step.
Only part of this genome's gene assignments is listed here.
Class: Metabolism > Nucleotide metabolism

De novo purine biosynthesis, PRPP + glutamine => IMP (module M00048, complete in this genome):
1) 5-Phospho-alpha-D-ribose 1-diphosphate + L-Glutamine => 5-Phosphoribosylamine. 5-Phosphoribosylamine + Diphosphate + L-Glutamate <=> L-Glutamine + 5-Phospho-alpha-D-ribose 1-diphosphate + H2O (R01072, EC 2.4.2.14). Catalysed by amidophosphoribosyltransferase: ADE4 (QC763_210180).
2) 5-Phosphoribosylamine => 5'-Phosphoribosylglycinamide. ATP + 5-Phosphoribosylamine + Glycine <=> ADP + Orthophosphate + 5'-Phosphoribosylglycinamide (R04144, EC 6.3.4.13). Catalysed by phosphoribosylamine--glycine ligase / phosphoribosylformylglycinamidine cyclo-ligase: ade1 (QC763_710570).
3) 5'-Phosphoribosylglycinamide => 5'-Phosphoribosyl-N-formylglycinamide. 10-Formyltetrahydrofolate + 5'-Phosphoribosylglycinamide <=> Tetrahydrofolate + 5'-Phosphoribosyl-N-formylglycinamide (R04325, EC 2.1.2.2). Catalysed by phosphoribosylglycinamide formyltransferase: ade5 (QC763_208220).
4) 5'-Phosphoribosyl-N-formylglycinamide => 2-(Formamido)-N1-(5'-phosphoribosyl)acetamidine. ATP + 5'-Phosphoribosyl-N-formylglycinamide + L-Glutamine + H2O <=> ADP + Orthophosphate + 2-(Formamido)-N1-(5'-phosphoribosyl)acetamidine + L-Glutamate (R04463, EC 6.3.5.3). Catalysed by phosphoribosylformylglycinamidine synthase: ADE6 (QC763_303130).
5) 2-(Formamido)-N1-(5'-phosphoribosyl)acetamidine => Aminoimidazole ribotide. ATP + 2-(Formamido)-N1-(5'-phosphoribosyl)acetamidine <=> ADP + Orthophosphate + Aminoimidazole ribotide (R04208, EC 6.3.3.1). Catalysed by phosphoribosylamine--glycine ligase / phosphoribosylformylglycinamidine cyclo-ligase: ade1.
6) Aminoimidazole ribotide => 5-Carboxyamino-1-(5-phospho-D-ribosyl)imidazole. Reaction R07404.
7) 5-Carboxyamino-1-(5-phospho-D-ribosyl)imidazole <=> 1-(5-Phospho-D-ribosyl)-5-amino-4-imidazolecarboxylate. Reaction R07405.
8) 1-(5-Phospho-D-ribosyl)-5-amino-4-imidazolecarboxylate <=> 1-(5'-Phosphoribosyl)-5-amino-4-(N-succinocarboxamide)-imidazole. ATP + 1-(5-Phospho-D-ribosyl)-5-amino-4-imidazolecarboxylate + L-Aspartate <=> ADP + Orthophosphate + 1-(5'-Phosphoribosyl)-5-amino-4-(N-succinocarboxamide)-imidazole (R04591, EC 6.3.2.6). Catalysed by phosphoribosylaminoimidazole-succinocarboxamide synthase: ADE1 (QC763_117100).
9) 1-(5'-Phosphoribosyl)-5-amino-4-(N-succinocarboxamide)-imidazole <=> 1-(5'-Phosphoribosyl)-5-amino-4-imidazolecarboxamide. 1-(5'-Phosphoribosyl)-5-amino-4-(N-succinocarboxamide)-imidazole <=> Fumarate + 1-(5'-Phosphoribosyl)-5-amino-4-imidazolecarboxamide (R04559, EC 4.3.2.2). Catalysed by adenylosuccinate lyase: ADE13 (QC763_702220).
10) 1-(5'-Phosphoribosyl)-5-amino-4-imidazolecarboxamide => 1-(5'-Phosphoribosyl)-5-formamido-4-imidazolecarboxamide. 10-Formyltetrahydrofolate + 1-(5'-Phosphoribosyl)-5-amino-4-imidazolecarboxamide <=> Tetrahydrofolate + 1-(5'-Phosphoribosyl)-5-formamido-4-imidazolecarboxamide (R04560, EC 2.1.2.3). Catalysed by phosphoribosylaminoimidazolecarboxamide formyltransferase / IMP cyclohydrolase: ADE17 (QC763_109300).
11) 1-(5'-Phosphoribosyl)-5-formamido-4-imidazolecarboxamide <=> IMP. IMP + H2O <=> 1-(5'-Phosphoribosyl)-5-formamido-4-imidazolecarboxamide (R01127, EC 3.5.4.10). Catalysed by phosphoribosylaminoimidazolecarboxamide formyltransferase / IMP cyclohydrolase: ADE17.

Adenine ribonucleotide biosynthesis, IMP => ADP,ATP (module M00049, complete in this genome):
1) IMP => N6-(1,2-Dicarboxyethyl)-AMP. GTP + IMP + L-Aspartate <=> GDP + Orthophosphate + N6-(1,2-Dicarboxyethyl)-AMP (R01135, EC 6.3.4.4). Catalysed by adenylosuccinate synthase: ADE12 (QC763_706930).
2) N6-(1,2-Dicarboxyethyl)-AMP => AMP. N6-(1,2-Dicarboxyethyl)-AMP <=> Fumarate + AMP (R01083, EC 4.3.2.2). Catalysed by adenylosuccinate lyase: ADE13.
3) AMP <=> ADP. ATP + AMP <=> 2 ADP (R00127, EC 2.7.4.3). Catalysed by adenylate kinase: ADK1 (QC763_305380); adenylate kinase: FAP7 (QC763_205460). Alternatively: Nucleoside triphosphate + AMP <=> NDP + ADP (R00333, EC 2.7.4.10). Catalysed by nucleoside-triphosphate--adenylate kinase: ADK2 (QC763_101770).
4) ADP <=> ATP. ATP + NDP <=> ADP + Nucleoside triphosphate (R00331, EC 2.7.4.6). Catalysed by nucleoside-diphosphate kinase: ndk1 (QC763_209020).

Guanine ribonucleotide biosynthesis, IMP => GDP,GTP (module M00050, complete in this genome):
1) IMP => Xanthosine 5'-phosphate. IMP + NAD+ + H2O <=> Xanthosine 5'-phosphate + NADH + H+ (R01130, EC 1.1.1.205). Catalysed by IMP dehydrogenase: IMD1 (QC763_110970).
2) Xanthosine 5'-phosphate => GMP. ATP + Xanthosine 5'-phosphate + Ammonia <=> AMP + Diphosphate + GMP (R01230, EC 6.3.5.2). Catalysed by GMP synthase (glutamine-hydrolysing): GUA1 (QC763_206240). Alternatively: ATP + Xanthosine 5'-phosphate + L-Glutamine + H2O <=> AMP + Diphosphate + GMP + L-Glutamate (R01231, EC 6.3.5.2). Catalysed by GMP synthase (glutamine-hydrolysing): GUA1.
3) GMP <=> GDP. ATP + GMP <=> ADP + GDP (R00332, EC 2.7.4.8). Catalysed by guanylate kinase: GUK1 (QC763_607610).
4) GDP <=> GTP. ATP + GDP <=> ADP + GTP (R00330, EC 2.7.4.6). Catalysed by nucleoside-diphosphate kinase: ndk1.

Deoxyribonucleotide biosynthesis, ADP/GDP/CDP/UDP => dATP/dGTP/dCTP/dUTP (module M00053, complete in this genome):
1) ADP => dADP. dADP + Thioredoxin disulfide + H2O <=> Thioredoxin + ADP (R02017, EC 1.17.4.1). Catalysed by ribonucleoside-diphosphate reductase subunit M1: RNR1 (QC763_604460); ribonucleoside-diphosphate reductase subunit M2: RNR2 (QC763_711090).
2) dADP <=> dATP. ATP + dADP <=> ADP + dATP (R01137, EC 2.7.4.6). Catalysed by nucleoside-diphosphate kinase: ndk1.
3) New starting compound: GDP => dGDP. dGDP + Thioredoxin disulfide + H2O <=> GDP + Thioredoxin (R02019, EC 1.17.4.1). Catalysed by ribonucleoside-diphosphate reductase subunit M1: RNR1; ribonucleoside-diphosphate reductase subunit M2: RNR2.
4) dGDP <=> dGTP. ATP + dGDP <=> ADP + dGTP (R01857, EC 2.7.4.6). Catalysed by nucleoside-diphosphate kinase: ndk1.
5) New starting compound: CDP => dCDP. dCDP + Thioredoxin disulfide + H2O <=> Thioredoxin + CDP (R02024, EC 1.17.4.1). Catalysed by ribonucleoside-diphosphate reductase subunit M1: RNR1; ribonucleoside-diphosphate reductase subunit M2: RNR2.
6) dCDP => dCTP. ATP + dCDP <=> ADP + dCTP (R02326, EC 2.7.4.6). Catalysed by nucleoside-diphosphate kinase: ndk1.
7) New starting compound: UDP => dUDP. dUDP + Thioredoxin disulfide + H2O <=> Thioredoxin + UDP (R02018, EC 1.17.4.1). Catalysed by ribonucleoside-diphosphate reductase subunit M1: RNR1; ribonucleoside-diphosphate reductase subunit M2: RNR2.
8) dUDP => dUTP. ATP + dUDP <=> ADP + dUTP (R02331, EC 2.7.4.6). Catalysed by nucleoside-diphosphate kinase: ndk1.

Further reactions:
AMP => IMP. AMP + H2O <=> IMP + Ammonia (R00181, EC 3.5.4.6). Catalysed by AMP deaminase: AMD1 (QC763_118790).
IMP => Inosine. IMP + H2O <=> Inosine + Orthophosphate (R01126, EC 3.1.3.99, 3.1.3.-). Catalysed by IMP and pyridine-specific 5'-nucleotidase: ISN1 (QC763_120720).
Adenosine => Inosine. Adenosine + H2O <=> Inosine + Ammonia (R01560, EC 3.5.4.4). Catalysed by adenosine deaminase CECR1: QC763_200460, QC763_407680.
(S)-Allantoin <=> Allantoate. (S)-Allantoin + H2O <=> Allantoate (R02425, EC 3.5.2.5). Catalysed by allantoinase: DAL1 (QC763_509640).
Allantoate <=> Urea. Allantoate + H2O <=> (S)-Ureidoglycolate + Urea (R02422, EC 3.5.3.4). Catalysed by allantoicase: DAL2 (QC763_308840).
D-Ribose 5-phosphate => 5-Phospho-alpha-D-ribose 1-diphosphate. ATP + D-Ribose 5-phosphate <=> AMP + 5-Phospho-alpha-D-ribose 1-diphosphate (R01049, EC 2.7.6.1). Catalysed by ribose-phosphate pyrophosphokinase: PRS5_1 (QC763_202640), PRS1 (QC763_304660), PRS5_2 (QC763_308360), PRS4 (QC763_609750).
1-(5'-Phosphoribosyl)-5-amino-4-imidazolecarboxamide <=> 5-Amino-4-imidazolecarboxyamide. 1-(5'-Phosphoribosyl)-5-amino-4-imidazolecarboxamide + Diphosphate <=> 5-Amino-4-imidazolecarboxyamide + 5-Phospho-alpha-D-ribose 1-diphosphate (R04378, EC 2.4.2.7). Catalysed by adenine phosphoribosyltransferase: APT1 (QC763_103400).
dAMP <=> dADP. ATP + dAMP <=> ADP + dADP (R01547, EC 2.7.4.3). Catalysed by adenylate kinase: ADK1; adenylate kinase: FAP7.
Deoxyadenosine => Deoxyinosine. Deoxyadenosine + H2O <=> Deoxyinosine + Ammonia (R02556, EC 3.5.4.4). Catalysed by adenosine deaminase CECR1: QC763_200460, QC763_407680.
AMP <=> Adenine. AMP + Diphosphate <=> Adenine + 5-Phospho-alpha-D-ribose 1-diphosphate (R00190, EC 2.4.2.7). Catalysed by adenine phosphoribosyltransferase: APT1.
Adenosine <=> AMP. ATP + Adenosine <=> ADP + AMP (R00185, EC 2.7.1.20). Catalysed by adenosine kinase: ADO1 (QC763_708220).
(S)-Ureidoglycolate <=> Urea + Glyoxylate. (S)-Ureidoglycolate <=> Glyoxylate + Urea (R00776, EC 4.3.2.3). Catalysed by ureidoglycolate lyase: QC763_403080.
Urea => HCO3- + Ammonia. Urea + 2 H2O <=> HCO3- + 2 Ammonia (R13420, EC 3.5.1.5). Catalysed by urease: URE1 (QC763_111040).
ADP => AMP. ADP + H2O <=> AMP + Orthophosphate (R00122, EC 3.6.1.5). Catalysed by Golgi apyrase: YND1 (QC763_602100).
ADP => P1,P4-Bis(5'-adenosyl)tetraphosphate. ADP + ATP <=> Orthophosphate + P1,P4-Bis(5'-adenosyl)tetraphosphate (R00126, EC 2.7.7.53). Catalysed by sulfate adenylyltransferase (ADP) / ATP adenylyltransferase: APA2 (QC763_703650).
ATP => ADP. ATP + H2O <=> ADP + Orthophosphate (R00086, EC 3.6.1.5). Catalysed by Golgi apyrase: YND1.
GDP => GMP. GDP + H2O <=> GMP + Orthophosphate (R00328, EC 3.6.1.5). Catalysed by Golgi apyrase: YND1.
dGTP => dGMP. dGTP + H2O <=> dGMP + Diphosphate (R01855, EC 3.6.1.-). Catalysed by XTP/dITP diphosphohydrolase: HAM1 (QC763_205430).
dGMP <=> dGDP. ATP + dGMP <=> ADP + dGDP (R02090, EC 2.7.4.8). Catalysed by guanylate kinase: GUK1.
N6-Succino-2-amino-2'-deoxyadenylate => dZMP. N6-Succino-2-amino-2'-deoxyadenylate <=> dZMP + Fumarate (R12851, EC 4.3.2.2). Catalysed by adenylosuccinate lyase: ADE13.
dZMP => dZDP. dZMP + ATP <=> dZDP + ADP (R12852, EC 2.7.4.8). Catalysed by guanylate kinase: GUK1.
dZDP => dZTP. dZDP + ATP <=> dZTP + ADP (R12853, EC 2.7.4.6). Catalysed by nucleoside-diphosphate kinase: ndk1.
GTP => GDP. GTP + H2O <=> GDP + Orthophosphate (R00335, EC 3.6.1.5). Catalysed by Golgi apyrase: YND1.
Guanosine 3'-diphosphate 5'-triphosphate <=> Guanosine 3',5'-bis(diphosphate). Guanosine 3'-diphosphate 5'-triphosphate + H2O <=> Guanosine 3',5'-bis(diphosphate) + Orthophosphate (R03409, EC 3.6.1.11). Catalysed by exopolyphosphatase: PPX1 (QC763_609850).
ITP => IDP. ITP + H2O <=> IDP + Orthophosphate (R00719, EC 3.6.1.5). Catalysed by Golgi apyrase: YND1.
IDP <=> ITP. ATP + IDP <=> ADP + ITP (R00722, EC 2.7.4.6). Catalysed by nucleoside-diphosphate kinase: ndk1.
ITP => IMP. ITP + H2O <=> IMP + Diphosphate (R00720, EC 3.6.1.66). Catalysed by XTP/dITP diphosphohydrolase: HAM1.
IDP => IMP. IDP + H2O <=> IMP + Orthophosphate (R00961, EC 3.6.1.5). Catalysed by Golgi apyrase: YND1.
ADP-ribose => D-Ribose 5-phosphate. ADP-ribose + H2O <=> AMP + D-Ribose 5-phosphate (R01054, EC 3.6.1.13, 3.6.1.-). Catalysed by ADP-ribose diphosphatase: YSA1_1 (QC763_115650), YSA1_2 (QC763_401650), QC763_703780.
alpha-D-Ribose 1-phosphate <=> D-Ribose 5-phosphate (R01057, EC 5.4.2.2). Catalysed by phosphoglucomutase: PGM2 (QC763_114250).
XTP => Xanthosine 5'-phosphate. XTP + H2O <=> Xanthosine 5'-phosphate + Diphosphate (R02720, EC 3.6.1.66). Catalysed by XTP/dITP diphosphohydrolase: HAM1.
dIDP <=> dITP. ATP + dIDP <=> ADP + dITP (R03530, EC 2.7.4.6). Catalysed by nucleoside-diphosphate kinase: ndk1.
dITP => 2'-Deoxyinosine 5'-phosphate. dITP + H2O <=> 2'-Deoxyinosine 5'-phosphate + Diphosphate (R03531, EC 3.6.1.66). Catalysed by XTP/dITP diphosphohydrolase: HAM1.
Sulfate => Adenylyl sulfate. ATP + Sulfate <=> Diphosphate + Adenylyl sulfate (R00529, EC 2.7.7.4). Catalysed by sulfate adenylyltransferase: MET3 (QC763_120270).
Adenylyl sulfate => 3'-Phosphoadenylyl sulfate. ATP + Adenylyl sulfate <=> ADP + 3'-Phosphoadenylyl sulfate (R00509, EC 2.7.1.25). Catalysed by adenylylsulfate kinase: MET14 (QC763_112790).
Adenylyl sulfate => P1,P4-Bis(5'-adenosyl)tetraphosphate. Adenylyl sulfate + ATP <=> Sulfate + P1,P4-Bis(5'-adenosyl)tetraphosphate (R01618, EC 2.7.7.53). Catalysed by sulfate adenylyltransferase (ADP) / ATP adenylyltransferase: APA2.

Modules complete in this genome:
De novo purine biosynthesis, PRPP + glutamine => IMP (M00048)
Adenine ribonucleotide biosynthesis, IMP => ADP,ATP (M00049)
Guanine ribonucleotide biosynthesis, IMP => GDP,GTP (M00050)
Deoxyribonucleotide biosynthesis, ADP/GDP/CDP/UDP => dATP/dGTP/dCTP/dUTP (M00053)
PRPP biosynthesis, ribose-5P => PRPP (M00005)
